Pathway: Riboflavin metabolism - Pedobacter mucosus
KEGG pathway pmuo00740
Organism: Pedobacter mucosus (Prokaryotes > Bacteria > Bacteroidota > Pedobacter)
The steps and any description are KEGG's general ones. This genome's genes are matched to them by orthology.
Class: Metabolism > Metabolism of cofactors and vitamins

Riboflavin biosynthesis, plants and bacteria, GTP => riboflavin/FMN/FAD (module M00125, partly present):
Step 1: GTP => 2,5-Diamino-6-(5-phospho-D-ribosylamino)pyrimidin-4(3H)-one. GTP + 4 H2O <=> Formate + 2,5-Diamino-6-(5-phospho-D-ribosylamino)pyrimidin-4(3H)-one + 2 Orthophosphate (R00425, EC 3.5.4.25). Catalysed by 3,4-dihydroxy 2-butanone 4-phosphate synthase / GTP cyclohydrolase II: LOK61_00715.
Step 2: 2,5-Diamino-6-(5-phospho-D-ribosylamino)pyrimidin-4(3H)-one => 5-Amino-6-(5'-phosphoribosylamino)uracil. 2,5-Diamino-6-(5-phospho-D-ribosylamino)pyrimidin-4(3H)-one + H2O <=> 5-Amino-6-(5'-phosphoribosylamino)uracil + Ammonia (R03459, EC 3.5.4.26). Catalysed by diaminohydroxyphosphoribosylaminopyrimidine deaminase / 5-amino-6-(5-phosphoribosylamino)uracil reductase: ribD (LOK61_06830).
Step 3: 5-Amino-6-(5'-phosphoribosylamino)uracil => 5-Amino-6-(5'-phospho-D-ribitylamino)uracil. 5-Amino-6-(5'-phospho-D-ribitylamino)uracil + NADP+ <=> 5-Amino-6-(5'-phosphoribosylamino)uracil + NADPH + H+ (R03458, EC 1.1.1.193). Catalysed by diaminohydroxyphosphoribosylaminopyrimidine deaminase / 5-amino-6-(5-phosphoribosylamino)uracil reductase: ribD.
Step 4: 5-Amino-6-(5'-phospho-D-ribitylamino)uracil => 5-Amino-6-(1-D-ribitylamino)uracil. Reaction R07280. No gene is listed for this step.
Step 5: New starting compound: D-Ribulose 5-phosphate => L-3,4-Dihydroxybutan-2-one 4-phosphate. D-Ribulose 5-phosphate <=> L-3,4-Dihydroxybutan-2-one 4-phosphate + Formate (R07281, EC 4.1.99.12). Catalysed by 3,4-dihydroxy 2-butanone 4-phosphate synthase / GTP cyclohydrolase II: LOK61_00715.
Step 6: 5-Amino-6-(1-D-ribitylamino)uracil + L-3,4-Dihydroxybutan-2-one 4-phosphate => 6,7-Dimethyl-8-(D-ribityl)lumazine. 5-Amino-6-(1-D-ribitylamino)uracil + L-3,4-Dihydroxybutan-2-one 4-phosphate <=> 6,7-Dimethyl-8-(D-ribityl)lumazine + 2 H2O + Orthophosphate (R04457, EC 2.5.1.78). Catalysed by 6,7-dimethyl-8-ribityllumazine synthase: ribH (LOK61_20455).
Step 7: 6,7-Dimethyl-8-(D-ribityl)lumazine => Riboflavin. 2 6,7-Dimethyl-8-(D-ribityl)lumazine <=> Riboflavin + 5-Amino-6-(1-D-ribitylamino)uracil (R00066, EC 2.5.1.9). Catalysed by riboflavin synthase: LOK61_01500.
Step 8: Riboflavin => FMN. ATP + Riboflavin <=> ADP + FMN (R00549, EC 2.7.1.26). Catalysed by riboflavin kinase / FMN adenylyltransferase: LOK61_00785.
Step 9: FMN => FAD. ATP + FMN <=> Diphosphate + FAD (R00161, EC 2.7.7.2). Catalysed by riboflavin kinase / FMN adenylyltransferase: LOK61_00785.

Further reactions:
* Dimethylallyl phosphate + Reduced FMN => Prenylated FMNH2. Dimethylallyl phosphate + Reduced FMN <=> Prenylated FMNH2 + Orthophosphate (R11225, EC 2.5.1.129). Catalysed by flavin prenyltransferase: LOK61_05570.
* Dimethylallyl diphosphate => Dimethylallyl phosphate. Dimethylallyl diphosphate + H2O <=> Dimethylallyl phosphate + Orthophosphate (R12896, EC 3.6.1.-). Catalysed by ADP-ribose diphosphatase: LOK61_00010.
